GDP-L-fucose biosynthesis via de novo pathway in Pseudomonas tritici

Class: Nucleotide-sugar biosynthesis. Proteins placed by automatic annotation (unreviewed entries).

Sub-pathway: GDP-L-fucose from GDP-alpha-D-mannose
Step 2 of 2: GDP-L-fucose synthase (EC 1.1.1.271). Genes: fcl (HU722_0012620, A0A8I0D1V3)
  GDP-beta-L-fucose + NADP(+) = GDP-4-dehydro-alpha-D-rhamnose + NADPH + H(+) [RHEA:18885]
